Valine, leucine and isoleucine degradation in Geminicoccus roseus DSM 18922
Subsystem of EMBL GEMs Geminicoccus roseus DSM 18922, a genome-scale metabolic model of Geminicoccus roseus DSM 18922. It holds 5 reactions and 2 genes.
The model file names no subsystems; reactions are grouped by the subsystem or pathway that their identifiers have in BiGG, VMH, KEGG or MetaCyc, so a group may be only a fragment of its pathway.

1. 3-hydroxyacyl-CoA dehydratase (3-hydroxyisobutyryl-CoA) (mitochondria) (ECOAH12), EC 4.2.1.17
   H2O + 2-Methylprop-2-enoyl-CoA -> (S)-3-Hydroxyisobutyryl-CoA  (cytosol)

2. 2 Methylprop 2 enoyl CoA  2 Methylbut 2 enoyl CoA (ECOAH9ir), EC 4.2.1.17
   H2O + Trans-2-Methylbut-2-enoyl-CoA <-> (S)-3-Hydroxy-2-methylbutyryl-CoA  (cytosol)
   Genes: WP_035485211.1

3. 3 hydroxyacyl CoA dehydrogenase  2 Methylacetoacetyl CoA (HACD9), EC 1.1.1.35
   NAD+ + (S)-3-Hydroxy-2-methylbutyryl-CoA <-> H+ + NADH + 2-Methyl-3-acetoacetyl-CoA  (cytosol)

4. 2-Methylacetyl-CoA thiolase (MACCOAT), EC 2.3.1.9
   CoA + 2-Methyl-3-acetoacetyl-CoA -> Acetyl-CoA + Propanoyl-CoA  (cytosol)
   Genes: WP_027135370.1

5. 2-oxoisovalerate dehydrogenase (acylating; 3-methyl-2-oxopentanoate) (OIVD3), EC 1.2.1.25
   (S)-3-Methyl-2-oxopentanoate + CoA + NAD+ -> CO2 + NADH + 2-Methylbutanoyl-CoA  (cytosol)